A KEGG organism pathway
Organism: Streptomyces violaceus (Prokaryotes > Bacteria > Actinomycetota > Streptomyces)
The steps and any description are KEGG's general ones. This genome's genes are matched to them by orthology.

## Reaction sequence 1
1. Pyruvate => (S)-2-Acetolactate. (S)-2-Acetolactate + CO2 <=> 2 Pyruvate (R00226, EC 2.2.1.6). Catalysed by acetolactate synthase I/II/III large subunit: RI060_27020, RI060_11995; acetolactate synthase I/III small subunit: ilvN (RI060_11990).
2. (S)-2-Acetolactate <=> 3-Hydroxy-3-methyl-2-oxobutanoic acid (R05071, EC 1.1.1.86). Catalysed by ketol-acid reductoisomerase: ilvC (RI060_11985).
3. 3-Hydroxy-3-methyl-2-oxobutanoic acid <=> (R)-2,3-Dihydroxy-3-methylbutanoate. (R)-2,3-Dihydroxy-3-methylbutanoate + NADP+ <=> 3-Hydroxy-3-methyl-2-oxobutanoic acid + NADPH + H+ (R04440, EC 1.1.1.86). Catalysed by ketol-acid reductoisomerase: ilvC.
* Alternative to steps 2-3: (S)-2-Acetolactate => (R)-2,3-Dihydroxy-3-methylbutanoate. (R)-2,3-Dihydroxy-3-methylbutanoate + NADP+ <=> (S)-2-Acetolactate + NADPH + H+ (R04439, EC 1.1.1.86). Catalysed by ketol-acid reductoisomerase: ilvC.
4. (R)-2,3-Dihydroxy-3-methylbutanoate => 3-Methyl-2-oxobutanoic acid. (R)-2,3-Dihydroxy-3-methylbutanoate <=> 3-Methyl-2-oxobutanoic acid + H2O (R04441, EC 4.2.1.9). Catalysed by dihydroxy-acid dehydratase: ilvD (RI060_17895).
5. 3-Methyl-2-oxobutanoic acid => L-Valine. L-Valine + 2-Oxoglutarate <=> 3-Methyl-2-oxobutanoic acid + L-Glutamate (R01214, EC 2.6.1.42). Catalysed by branched-chain amino acid aminotransferase: RI060_34775, RI060_11905.
6. New starting compound: 2-Oxobutanoate => (S)-2-Aceto-2-hydroxybutanoate. Pyruvate + 2-Oxobutanoate <=> (S)-2-Aceto-2-hydroxybutanoate + CO2 (R08648, EC 2.2.1.6). Catalysed by acetolactate synthase I/II/III large subunit: RI060_27020, RI060_11995; acetolactate synthase I/III small subunit: ilvN.
7. (S)-2-Aceto-2-hydroxybutanoate <=> (R)-3-Hydroxy-3-methyl-2-oxopentanoate (R05069, EC 1.1.1.86). Catalysed by ketol-acid reductoisomerase: ilvC.
8. (R)-3-Hydroxy-3-methyl-2-oxopentanoate <=> (R)-2,3-Dihydroxy-3-methylpentanoate. (R)-2,3-Dihydroxy-3-methylpentanoate + NADP+ <=> (R)-3-Hydroxy-3-methyl-2-oxopentanoate + NADPH + H+ (R05068, EC 1.1.1.86). Catalysed by ketol-acid reductoisomerase: ilvC.
9. (R)-2,3-Dihydroxy-3-methylpentanoate => (S)-3-Methyl-2-oxopentanoic acid. (R)-2,3-Dihydroxy-3-methylpentanoate <=> (S)-3-Methyl-2-oxopentanoic acid + H2O (R05070, EC 4.2.1.9). Catalysed by dihydroxy-acid dehydratase: ilvD.
10. (S)-3-Methyl-2-oxopentanoic acid => L-Isoleucine. L-Isoleucine + 2-Oxoglutarate <=> (S)-3-Methyl-2-oxopentanoic acid + L-Glutamate (R02199, EC 2.6.1.42). Catalysed by branched-chain amino acid aminotransferase: RI060_34775, RI060_11905.

## Reaction sequence 2
1. 3-Methyl-2-oxobutanoic acid + Acetyl-CoA => alpha-Isopropylmalate. alpha-Isopropylmalate + CoA <=> Acetyl-CoA + 3-Methyl-2-oxobutanoic acid + H2O (R01213, EC 2.3.3.13). Catalysed by 2-isopropylmalate synthase: RI060_12280, leuA (RI060_28505), cimA (RI060_11895).
2. alpha-Isopropylmalate <=> (2R,3S)-3-Isopropylmalate. alpha-Isopropylmalate <=> 2-Isopropylmaleate + H2O (R03968, EC 4.2.1.33). Catalysed by 3-isopropylmalate/(R)-2-methylmalate dehydratase large subunit: leuC (RI060_11740); 3-isopropylmalate/(R)-2-methylmalate dehydratase small subunit: leuD (RI060_11735). Then: (2R,3S)-3-Isopropylmalate <=> 2-Isopropylmaleate + H2O (R04001, EC 4.2.1.33). Catalysed by 3-isopropylmalate/(R)-2-methylmalate dehydratase large subunit: leuC; 3-isopropylmalate/(R)-2-methylmalate dehydratase small subunit: leuD.
3. (2R,3S)-3-Isopropylmalate => 4-Methyl-2-oxopentanoate. (2R,3S)-3-Isopropylmalate + NAD+ <=> (2S)-2-Isopropyl-3-oxosuccinate + NADH + H+ (R04426, EC 1.1.1.85). Catalysed by 3-isopropylmalate dehydrogenase: RI060_11910. Then: 4-Methyl-2-oxopentanoate + CO2 <=> (2S)-2-Isopropyl-3-oxosuccinate (R01652). Non-enzymatic.

## Reaction sequence 3 (genes listed for only part of it)
1. Pyruvate => (R)-2-Methylmalate. Reaction R07399. No gene is listed for this step.
2. (R)-2-Methylmalate => 2-Methylmaleate. (R)-2-Methylmalate <=> 2-Methylmaleate + H2O (R03896, EC 4.2.1.35). Catalysed by 3-isopropylmalate/(R)-2-methylmalate dehydratase large subunit: leuC; 3-isopropylmalate/(R)-2-methylmalate dehydratase small subunit: leuD.
3. 2-Methylmaleate => D-erythro-3-Methylmalate. 2-Methylmaleate + H2O <=> D-erythro-3-Methylmalate (R03898, EC 4.2.1.35). Catalysed by 3-isopropylmalate/(R)-2-methylmalate dehydratase large subunit: leuC; 3-isopropylmalate/(R)-2-methylmalate dehydratase small subunit: leuD.
4. D-erythro-3-Methylmalate => 2-Oxobutanoate. 2-Oxobutanoate + CO2 + NADH + H+ <=> D-erythro-3-Methylmalate + NAD+ (R00994, EC 1.1.1.85). Catalysed by 3-isopropylmalate dehydrogenase: RI060_11910.

## Further reactions
* L-Threonine => 2-Oxobutanoate. L-Threonine <=> 2-Oxobutanoate + Ammonia (R00996, EC 4.3.1.19). Catalysed by threonine dehydratase: ilvA (RI060_14930), RI060_40930, RI060_00970.
* 3-Methyl-2-oxobutanoic acid <=> L-Valine. L-Valine + Pyruvate <=> 3-Methyl-2-oxobutanoic acid + L-Alanine (R01215, EC 2.6.1.66). Catalysed by valine--pyruvate aminotransferase: RI060_04540; alanine-synthesizing transaminase: RI060_14835, RI060_07990.
* L-Leucine <=> 4-Methyl-2-oxopentanoate. L-Leucine + 2-Oxoglutarate <=> 4-Methyl-2-oxopentanoate + L-Glutamate (R01090, EC 2.6.1.42). Catalysed by branched-chain amino acid aminotransferase: RI060_34775, RI060_11905.

## Compounds on the reference map, across all species
Pyruvate; Acetyl-CoA; 2-Oxobutanoate; L-Leucine; 3-Methyl-2-oxobutanoic acid; L-Valine; L-Threonine; 4-Methyl-2-oxopentanoate; L-Isoleucine; (S)-3-Methyl-2-oxopentanoic acid; 2-Methylmaleate; alpha-Isopropylmalate; (R)-2-Methylmalate; 2-Isopropylmaleate; 3-Hydroxy-3-methyl-2-oxobutanoic acid; (2S)-2-Isopropyl-3-oxosuccinate; (R)-2,3-Dihydroxy-3-methylbutanoate; (2R,3S)-3-Isopropylmalate; (S)-2-Aceto-2-hydroxybutanoate; (R)-2,3-Dihydroxy-3-methylpentanoate; (S)-2-Acetolactate; D-erythro-3-Methylmalate; (R)-3-Hydroxy-3-methyl-2-oxopentanoate

Name of this pathway: Valine, leucine and isoleucine biosynthesis - Streptomyces violaceus
KEGG pathway sjn00290
Class: Metabolism > Amino acid metabolism

## Modules complete in this genome
* Valine/isoleucine biosynthesis, pyruvate => valine / 2-oxobutanoate => isoleucine (M00019)
* Isoleucine biosynthesis, threonine => 2-oxobutanoate => isoleucine (M00570)
* Leucine biosynthesis, 2-oxoisovalerate => 2-oxoisocaproate (M00432)

## Related pathways
* Glycine, serine and threonine metabolism; Valine, leucine and isoleucine degradation; Pyruvate metabolism
